# mRNA surveillance pathway - Eublepharis macularius (Leopard gecko)
KEGG pathway emc03015
Organism: Eublepharis macularius (Leopard gecko) (Eukaryotes > Animals > Reptiles > Squamata)
Projected from a reference pathway through KEGG orthologs, so not all of it need apply to this organism.
Class: Genetic Information Processing > Translation

The mRNA surveillance pathway is a quality control mechanism that detects and degrades abnormal mRNAs. These pathways include nonsense-mediated mRNA decay (NMD), nonstop mRNA decay (NSD), and no-go decay (NGD). NMD is a mechanism that eliminates mRNAs containing premature translation-termination codons (PTCs). In vertebrates, PTCs trigger efficient NMD when located upstream of an exon junction complex (EJC). Upf3, together with Upf1 and Upf2, may signal the presence of the PTC to the 5'end of the transcript, resulting in decapping and rapid exonucleolytic digestion of the mRNA. In the NSD pathway, which targets mRNAs lacking termination codons, the ribosome is believed to translate through the 3' untranslated region and stall at the end of the poly(A) tail. NSD involves an eRF3-like protein, Ski7p, which is hypothesized to bind the empty A site of the ribosome and recruit the exosome to degrade the mRNA from the 3' end. NGD targets mRNAs with stalls in translation elongation for endonucleolytic cleavage in a process involving the Dom34 and Hbs1 proteins.

Interactions and regulation (reference wiring, genes placed by orthology)
- Key: -> activation, -| inhibition, => induced expression, =| repressed expression, --- binding, -+- dissociation, ..> indirect effect, -/- lost interaction, ... state change.
- NCBP1 --- UPF1
- NUDT21 --- CPSF7/CPSF6
- CLP1 --- PCF11
- the complex of FIP1L1/129341394 [FIP1L1] + CPSF3 + CPSF2 + CPSF1 + CPSF4 --- the complex of WDR33 + WDR82 + PPP1CA/PPP1CB/PPP1CC + SSU72
- NXF1 --- NXT2
- SYMPK --- the complex of CSTF1 + CSTF2 + CSTF3
- DAZAP1/MSI1/MSI2 --- PABPC1L/PABPC1/PABPC4
- ETF1 --- the complex of UPF1 + UPF2 + UPF3A/UPF3B
- the complex of UPF1 + UPF2 + UPF3A/UPF3B --- GSPT1
- GSPT1 --- PABPC1L/PABPC1/PABPC4
- SMG1 --- PPP2CB group (PPP2CB, PPP2R1A, PPP2R2B, PPP2R2D, PPP2R2A, PPP2R2C, PPP2R3C, PPP2R3B, PPP2R3A, PPP2R5E, PPP2R5C, PPP2R5A, PPP2R5D, PPP2R5B, 129329091 [PPP2C]); SMG7
- SMG1 -> UPF1 (phosphorylation, binding/association)
- SMG7 --- SMG5; UPF1
- SMG5 --- UPF1
- PPP2CB group --- SMG5; SMG6
- SMG6 --- UPF1
- HBS1L --- PELO

Genes
- RNMT (129333427): mRNA cap guanine-N7 methyltransferase isoform X1 [K00565; EC 2.1.1.56]
- ETF1 (129330854): peptide chain release factor subunit 1 [K03265]
- GSPT1 (129338843): peptide chain release factor subunit 3 [K03267]
- PPP2R1A (129343314): serine/threonine-protein phosphatase 2A 65 kDa regulatory subunit A alpha isoform [K03456]
- PPP2R2B (129328197): serine/threonine-protein phosphatase 2A 55 kDa regulatory subunit B beta isoform isoform X1 [K04354]
- PPP2R2D (129332095): serine/threonine-protein phosphatase 2A 55 kDa regulatory subunit B delta isoform isoform X1 [K04354]
- PPP2R2A (129341968): serine/threonine-protein phosphatase 2A 55 kDa regulatory subunit B alpha isoform isoform X1 [K04354]
- PPP2R2C (129343209): protein phosphatase 2, regulatory subunit B, gamma isoform X1 [K04354]
- 129329091: serine/threonine-protein phosphatase 2A catalytic subunit alpha isoform isoform X1 [K04382; EC 3.1.3.16]
- PPP2CB (129334521): serine/threonine-protein phosphatase 2A catalytic subunit beta isoform [K04382; EC 3.1.3.16]
- SYMPK (129343617): symplekin [K06100]
- PPP1CA (129323844): serine/threonine-protein phosphatase PP1-alpha catalytic subunit [K06269; EC 3.1.3.16]
- PPP1CB (129329374): serine/threonine-protein phosphatase PP1-beta catalytic subunit [K06269; EC 3.1.3.16]
- PPP1CC (129341454): serine/threonine-protein phosphatase PP1-gamma catalytic subunit [K06269; EC 3.1.3.16]
- PELO (129334425): protein pelota [K06965]
- SMG1 (129340621): serine/threonine-protein kinase SMG1 [K08873; EC 2.7.11.1]
- SMG6 (129344873): protein SMG6 [K11124; EC 3.1.-.-]
- SMG5 (129337461): protein SMG5 [K11125]
- PPP2R3C (129323653): serine\/threonine-protein phosphatase 2A regulatory subunit B'' subunit gamma isoform X1 [K11583]
- PPP2R3B (129326488): serine\/threonine-protein phosphatase 2A regulatory subunit B'' subunit beta isoform X1 [K11583]
- PPP2R3A (129332130): serine\/threonine-protein phosphatase 2A regulatory subunit B'' subunit alpha isoform X1 [K11583]
- PPP2R5E (129323689): serine\/threonine-protein phosphatase 2A 56 kDa regulatory subunit epsilon isoform isoform X1 [K11584]
- PPP2R5C (129323884): serine\/threonine-protein phosphatase 2A 56 kDa regulatory subunit gamma isoform isoform X1 [K11584]
- PPP2R5A (129331409): serine\/threonine-protein phosphatase 2A 56 kDa regulatory subunit alpha isoform [K11584]
- PPP2R5D (129333074): serine\/threonine-protein phosphatase 2A 56 kDa regulatory subunit delta isoform [K11584]
- PPP2R5B (129337282): serine\/threonine-protein phosphatase 2A 56 kDa regulatory subunit beta isoform [K11584]
- DDX39B (129327665): spliceosome RNA helicase DDX39B [K12812; EC 5.6.2.7]
- ACIN1 (129338310): apoptotic chromatin condensation inducer in the nucleus [K12875]
- RBM8A (129330224): RNA-binding protein 8A [K12876]
- MAGOH (129330629): protein mago nashi [K12877]
- ALYREF (129328259): THO complex subunit 4 [K12881]
- NCBP1 (129334573): nuclear cap-binding protein subunit 1 [K12882]
- EIF4A3 (129336027): eukaryotic initiation factor 4A-III [K13025; EC 5.6.2.7]
- FUS (129340529): RNA-binding protein FUS [K13098]
- PNN (129324478): pinin [K13114]
- PABPC1L (129330518): polyadenylate-binding protein [K13126]
- PABPC1 (129333033): polyadenylate-binding protein [K13126]
- PABPC4 (129343144): polyadenylate-binding protein [K13126]
- SRRM1 (129342807): serine/arginine repetitive matrix protein 1 [K13171]
- RNGTT (129344325): mRNA-capping enzyme [K13917; EC 2.7.7.50, 3.6.1.74]
- NXF1 (129338668): nuclear RNA export factor 1 [K14284]
- NXT2 (129340897): NTF2-related export protein 1/2 [K14285]
- PYM1 (129346331): partner of Y14 and mago [K14294]
- CASC3 (129340307): protein CASC3 [K14323]
- SAP18 (129325418): histone deacetylase complex subunit SAP18 [K14324]
- RNPS1 (129340607): RNA-binding protein with serine-rich domain 1 [K14325]
- UPF1 (129330196): regulator of nonsense transcripts 1 [K14326; EC 5.6.2.5, 5.6.2.3]
- UPF2 (129335679): regulator of nonsense transcripts 2 [K14327]
- UPF3A (129326074): regulator of nonsense transcripts 3 [K14328]
- UPF3B (129341690): regulator of nonsense transcripts 3 [K14328]
- PAPOLA (129323870): poly(A) polymerase alpha [K14376; EC 2.7.7.19]
- PAPOLG (129341290): poly(A) polymerase gamma isoform X1 [K14376; EC 2.7.7.19]
- PABPN1 (129340624): polyadenylate-binding protein 2 [K14396]
- PABPN1L (129344261): polyadenylate-binding protein 2 [K14396]
- NUDT21 (129344310): cleavage and polyadenylation specificity factor subunit 5 [K14397]
- CPSF7 (129323730): cleavage and polyadenylation specificity factor subunit 6/7 [K14398]
- CPSF6 (129335430): cleavage and polyadenylation specificity factor subunit 6/7 [K14398]
- CLP1 (129324463): polyribonucleotide 5'-hydroxyl-kinase Clp1 [K14399; EC 2.7.1.78]
- PCF11 (129326602): pre-mRNA cleavage complex 2 protein Pcf11 [K14400]
- CPSF1 (129333618): cleavage and polyadenylation specificity factor subunit 1 [K14401]
- CPSF2 (129324870): cleavage and polyadenylation specificity factor subunit 2 [K14402]
- CPSF3 (129338410): cleavage and polyadenylation specificity factor subunit 3 [K14403; EC 3.1.27.-]
- CPSF4 (129338708): cleavage and polyadenylation specificity factor subunit 4 [K14404]
- FIP1L1 (129336445): pre-mRNA 3'-end-processing factor FIP1 [K14405]
- 129341394: pre-mRNA 3'-end-processing factor FIP1 [K14405]
- CSTF1 (129331152): cleavage stimulation factor subunit 1 [K14406]
- CSTF2 (129341444): cleavage stimulation factor subunit 2 [K14407]
- CSTF3 (129323851): cleavage stimulation factor subunit 3 [K14408]
- SMG7 (129330478): protein SMG7 [K14409]
- DAZAP1 (129329797): RNA-binding protein Musashi [K14411]
- MSI1 (129341412): RNA-binding protein Musashi [K14411]
- MSI2 (129344479): RNA-binding protein Musashi [K14411]
- HBS1L (129326592): elongation factor 1 alpha-like protein [K14416]
- WDR82 (129328117): WD repeat-containing protein 82 [K14962]
- WDR33 (129332057): polyadenylation factor subunit 2 [K15542]
- SSU72 (129344823): RNA polymerase II subunit A C-terminal domain phosphatase SSU72 [K15544; EC 3.1.3.16]
- 129344573: ATP-dependent RNA helicase DDX19B [K18655; EC 5.6.2.7]
- GLE1 (129342728): nucleoporin GLE1 [K18723]
- TARDBP (129344575): TAR DNA-binding protein 43 [K23600]
